Path2Models BMID000000141278: Starch and sucrose metabolism
Organism: Mesorhizobium opportunistum (strain LMG 24607 / HAMBI 3007 / WSM2075)
22 reactions and 38 genes.
The model assigns no subsystems; reactions are grouped by the KEGG pathway of their KEGG reaction, so a group may be only a fragment of its pathway. Arrows are two-way because the pipeline did not curate directions.

- beta-D-fructofuranose 6-phosphate(2-) ⇌ alpha-D-glucose 6-phosphate(2-) in the intracellular. alpha-D-Glucose 6-phosphate ketol-isomerase (EC 5.3.1.9), encoded by Mesop_0127 or MetaCyc_GH56_129_MONOMER.
- alpha-D-glucose 6-phosphate(2-) ⇌ alpha-D-glucose 1-phosphate(2-) in the intracellular. alpha-D-Glucose 1-phosphate 1,6-phosphomutase (EC 5.4.2.10, 5.4.2.2, 5.4.2.5, 5.4.2.6, 5.4.2.8), encoded by Mesop_2978 or Mesop_5450 or MetaCyc_GH56_3011_MONOMER or MetaCyc_GH56_5496_MONOMER or MetaCyc_GH56_5511_MONOMER.
- H(+) + diphosphate(3-) + UDP-D-glucose(2-) ⇌ H(+) + UTP (3-) + alpha-D-glucose 1-phosphate(2-) in the intracellular. UTP:alpha-D-glucose-1-phosphate uridylyltransferase (EC 2.7.7.9), encoded by Mesop_0230 or Mesop_1928 or MetaCyc_GH56_232_MONOMER or MetaCyc_GH56_1956_MONOMER.
- H2O + UDP-D-glucose(2-) ⇌ 2 H(+) + UMP(2-) + alpha-D-glucose 1-phosphate(2-) in the intracellular. UDP-glucose glucophosphohydrolase (EC 3.6.1.45, 3.6.1.8, 3.6.1.9), encoded by Mesop_4527.
- H(+) + diphosphate(3-) + CDP-D-glucose(2-) ⇌ H(+) + CTP(3-) + alpha-D-glucose 1-phosphate(2-) in the intracellular. CTP:alpha-D-glucose-1-phosphate cytidylyltransferase (EC 2.7.7.33), encoded by Mesop_2969 or MetaCyc_GH56_3002_MONOMER.
- H(+) + ATP + alpha-D-glucose 1-phosphate(2-) ⇌ diphosphate(3-) + ADP-D-glucose in the intracellular. ATP:alpha-D-glucose-1-phosphate adenylyltransferase (EC 2.7.7.27), encoded by Mesop_5452 or MetaCyc_GH56_5513_MONOMER.
- linear maltodextrin + ADP ⇌ ADP-D-glucose + linear maltodextrin in the intracellular. ADP-glucose:1,4-alpha-D-glucan 4-alpha-D-glucosyltransferase (EC 2.4.1.21), encoded by Mesop_5451.
- linear maltodextrin ⇌ starch in the intracellular. 1,4-alpha-D-Glucan:1,4-alpha-D-glucan 6-alpha-D-(1,4-alpha-D-glucano)-transferase (EC 2.4.1.18), encoded by Mesop_5453.
- starch + H2O ⇌ starch + alpha-D-glucose in the intracellular. 1,4-alpha-D-Glucan glucohydrolase (EC 3.2.1.10, 3.2.1.3), encoded by Mesop_1102.
- linear maltodextrin + alpha-D-glucose 1-phosphate(2-) ⇌ starch + phosphate in the intracellular. 1,4-alpha-D-Glucan:orthophosphate alpha-D-glucosyltransferase (EC 2.4.1.1), encoded by Mesop_5454.
- alpha,alpha-trehalose ⇌ starch in the intracellular. R09995, encoded by Mesop_5449.
- H(+) + alpha-D-glucose 6-phosphate(2-) + ADP ⇌ ATP + alpha-D-glucose in the intracellular. ATP:alpha-D-glucose 6-phosphotransferase (EC 2.7.1.1, 2.7.1.2), encoded by Mesop_0786 or Mesop_1675 or Mesop_5822 or Mesop_1099.
- sucrose + H2O ⇌ beta-D-fructofuranose + alpha-D-glucose in the intracellular. sucrose alpha-glucohydrolase (EC 3.2.1.20, 3.2.1.21, 3.2.1.22, 3.2.1.26, 3.2.1.48), encoded by Mesop_0375 or Mesop_5448.
- maltose + H2O ⇌ 2 alpha-D-glucose in the intracellular. maltose glucohydrolase (EC 3.2.1.20), encoded by Mesop_0375 or Mesop_5448.
- H2O + alpha-D-glucose 6-phosphate(2-) ⇌ phosphate + alpha-D-glucose in the intracellular. alpha-D-Glucose 6-phosphate phosphohydrolase (EC 3.1.3.9), encoded by Mesop_0786 or Mesop_1099 or Mesop_1675 or Mesop_5822.
- H(+) + ADP + beta-D-fructofuranose 6-phosphate(2-) ⇌ beta-D-fructofuranose + ATP in the intracellular. ATP:D-fructose 6-phosphotransferase (EC 2.7.1.1, 2.7.1.4), encoded by Mesop_5460.
- maltose ⇌ D-glucopyranose + linear maltodextrin in the intracellular. 1,4-alpha-D-Glucan:1,4-alpha-D-glucan 4-alpha-D-glycosyltransferase (EC 2.4.1.25), encoded by Mesop_0375 or Mesop_5448.
- H(+) + UDP + alpha,alpha-trehalose 6-phosphate(2-) ⇌ alpha-D-glucose 6-phosphate(2-) + UDP-D-glucose(2-) in the intracellular. UDPglucose:D-glucose-6-phosphate 1-alpha-D-glucosyltransferase (EC 2.4.1.15), encoded by Mesop_4216 or MetaCyc_GH56_4261_MONOMER.
- H2O + UDP-D-glucose(2-) + 2 NAD(+) ⇌ 3 H(+) + 2 NADH(2-) + UDP-alpha-D-glucuronate(3-) in the intracellular. UDP-glucose:NAD+ 6-oxidoreductase (EC 1.1.1.22), encoded by Mesop_0240 or Mesop_2113 or MetaCyc_GH56_242_MONOMER or MetaCyc_GH56_2141_MONOMER.
- UDP-alpha-D-galacturonate ⇌ UDP-alpha-D-glucuronate(3-) in the intracellular. UDP-glucuronate 4-epimerase (EC 5.1.3.6), encoded by Mesop_2112 or Mesop_5473.
- H2O + alpha,alpha-trehalose 6-phosphate(2-) ⇌ alpha,alpha-trehalose + phosphate in the intracellular. Trehalose-6-phosphate phosphohydrolase (EC 3.1.3.12), encoded by Mesop_4217 or MetaCyc_GH56_4262_MONOMER.
- beta-D-glucose 1-phosphate(2-) ⇌ beta-D-glucose 6-phosphate(2-) in the intracellular. beta-D-Glucose 1-phosphate 1,6-phosphomutase (EC 5.4.2.6), no gene assigned.